Organism: Brachypodium distachyon
Source: MapMan bin assignment (PLAZA 5.0)

Genes assigned to this bin (1):
- LOC100839358 (synaptonemal complex protein ZEP1)

MapMan bin: Cell cycle organisation > mitosis and meiosis > meiotic recombination > meiotic crossover > class I interference-sensitive crossover pathway > transverse filament protein of synaptonemal complex (ZYP1/ZIP1)
Identifier: 13.3.5.5.1.3
Parent bin: Cell cycle organisation > mitosis and meiosis > meiotic recombination > meiotic crossover > class I interference-sensitive crossover pathway
